Glycerophospholipid metabolism in Aliiroseovarius sediminilitoris

Class: Membrane lipid metabolism. Proteins placed by automatic annotation (unreviewed entries).

Member: glycerol-3-phosphate dehydrogenase [NAD(P)(+)] (EC 1.1.1.94); glycerol-3-phosphate dehydrogenase (NAD(+)) (EC 1.1.1.8). Genes: gpsA (SAMN05444851_0337, A0A1I0MUP8)
  sn-glycerol 3-phosphate + NAD(+) = dihydroxyacetone phosphate + NADH + H(+) [RHEA:11092]
  sn-glycerol 3-phosphate + NADP(+) = dihydroxyacetone phosphate + NADPH + H(+) [RHEA:11096]
